Lipoprotein biosynthesis (signal peptide cleavage) in Cerasicoccus arenae

Class: Protein modification. Proteins placed by automatic annotation (unreviewed entries).

Other members. Genes: lspA (GCM10007047_08460, A0A8J3DFG8)
